Coenzyme metabolism > chlorophyll metabolism > chlorophyll biosynthesis > magnesium-chelatase complex > accessory component GUN4
Zea mays, MapMan bin assignment (MapMan store resource 537)

Identifier: 7.13.1.1.4
Parent bin: Coenzyme metabolism > chlorophyll metabolism > chlorophyll biosynthesis > magnesium-chelatase complex

Genes assigned to this bin (1):
- LOC100273248 (genomes uncoupled4-like protein)
